Clusters of the STRING functional association network
Organism: Caenorhabditis elegans

Nuclear cyclin-dependent protein kinase holoenzyme complex: cdk-12, ccnk-1, cit-1.2, cit-1.1, cdk-9
Mixed, incl. Male meiotic nuclear division, and MSP (Major sperm protein) domain: spch-1, ssq-1, ssq-2, ssp-34, ssq-3
Mixed, incl. Cargo recognition for clathrin-mediated endocytosis, and MSP (Major sperm protein) domain: C09B9.2, C36H8.1, F32H2.7, T08B6.4, Y38E10A.17, ZK945.7
Mixed, incl. Positive regulation of smooth muscle contraction, and Protein of unknown function DUF780, Caenorhabditis species: B0261.6, msp-3, ssp-35, nspd-2, ssp-10, msp-38
Uncharacterized: B0205.10, C33F10.11, R07E5.15, T05F1.5, Y43F8C.5
Mixed, incl. Protein of unknown function DUF870, Caenorhabditis species, and AH/BAR domain superfamily: C05C12.5, C08F11.10, C25D7.1, F36A4.2, F36A4.4, Y51B9A.5
Mixed, incl. Scramblase, and MSP (Major sperm protein) domain: B0218.7, C17F3.1, C46E10.1, msrp-6, msrp-5, F10C1.3, F36D3.4, scrm-6, msrp-3, F55D12.6, F56D6.13, ssp-33, dct-9, Y71G12B.3
Mixed, incl. Scramblase, and MSP (Major sperm protein) domain: B0218.7, C46E10.1, F36D3.4, scrm-6, F55D12.6, dct-9
Mixed, incl. MSP (Major sperm protein) domain: msrp-6, msrp-5, msrp-3, F56D6.13, ssp-33
Mixed, incl. DUF236 repeat, and Negative regulation of MAPK pathway: D1086.17, F47B3.7, K08C9.1, R08A2.1, ZK1307.4
Mixed, incl. Protein tyrosine phosphatase, catalytic domain, and Peptidyl-serine phosphorylation: BE10.1, C04G2.5, C06A8.6, C09B9.4, C15H7.3, C16C8.18, C17H12.3, C17H12.5, C18E9.8, C18H7.7, C27D8.1, C31H1.5, C32D5.4, C34B2.3, C38C10.3, nkb-2, C47E12.11, C54D10.4, C54G4.3, D1081.5, his-70, irld-3, F07F6.1, F27C8.5, F31E8.5, F33D11.7, comp-1, F40G12.10, F42A9.7, F44G3.7, spe-11, sst-20, pck-3, mpz-4, K01H12.4, K07A1.4, K09C6.7, K09G1.2, K11C4.1, T02E1.7, T05C12.1, kel-10, T27A3.5, Y105C5B.18, Y37E11B.10, ZK1248.5, htas-1, ZK354.6, ZK484.7
Mixed, incl. Protein tyrosine phosphatase, catalytic domain, and Peptidyl-serine phosphorylation: BE10.1, C04G2.5, C06A8.6, C09B9.4, C15H7.3, C16C8.18, C17H12.3, C17H12.5, C18H7.7, C27D8.1, C31H1.5, C32D5.4, C34B2.3, C38C10.3, nkb-2, C47E12.11, C54D10.4, C54G4.3, D1081.5, his-70, irld-3, F27C8.5, F31E8.5, F33D11.7, comp-1, F40G12.10, F42A9.7, F44G3.7, spe-11, pck-3, mpz-4, K01H12.4, K07A1.4, K09C6.7, K09G1.2, K11C4.1, T02E1.7, T05C12.1, T27A3.5, Y105C5B.18, ZK1248.5, htas-1, ZK354.6, ZK484.7
Mixed, incl. Protein tyrosine phosphatase, catalytic domain, and Peptidyl-serine phosphorylation: BE10.1, C04G2.5, C06A8.6, C09B9.4, C15H7.3, C16C8.18, C17H12.3, C17H12.5, C27D8.1, C31H1.5, C32D5.4, C38C10.3, nkb-2, C47E12.11, C54D10.4, C54G4.3, D1081.5, irld-3, F27C8.5, F31E8.5, F40G12.10, F42A9.7, F44G3.7, spe-11, pck-3, mpz-4, K01H12.4, K07A1.4, K09C6.7, K11C4.1, T02E1.7, T05C12.1, T27A3.5, ZK1248.5, ZK354.6, ZK484.7
Mostly uncharacterized, incl. Protein tyrosine phosphatase, catalytic domain, and SURF4 family: C04G2.5, C06A8.6, C09B9.4, C15H7.3, C16C8.18, C17H12.3, C27D8.1, C31H1.5, C32D5.4, nkb-2, C47E12.11, C54D10.4, C54G4.3, D1081.5, irld-3, F27C8.5, F31E8.5, F40G12.10, F42A9.7, F44G3.7, spe-11, mpz-4, K01H12.4, K07A1.4, K11C4.1, T02E1.7, T05C12.1, T27A3.5, ZK1248.5, ZK354.6, ZK484.7
Mostly uncharacterized, incl. Group XII secretory phospholipase A2 precursor, and Leucine rich repeat 4: C04G2.5, C06A8.6, C15H7.3, C17H12.3, C31H1.5, C32D5.4, nkb-2, C47E12.11, C54D10.4, C54G4.3, D1081.5, F31E8.5, F42A9.7, spe-11, K01H12.4, K07A1.4, K11C4.1, T05C12.1, T27A3.5, ZK1248.5
Mostly uncharacterized, incl. Group XII secretory phospholipase A2 precursor, and Leucine rich repeat 4: C06A8.6, C17H12.3, C31H1.5, nkb-2, C54G4.3, F31E8.5, spe-11, K01H12.4, K07A1.4, T05C12.1, T27A3.5, ZK1248.5
Mixed, incl. Group XII secretory phospholipase A2 precursor, and Cation-transporting ATPase complex: C17H12.3, C31H1.5, nkb-2, F31E8.5, K01H12.4
Mixed, incl. Leucine rich repeat 4, and Domain of unknown function DUF1248: C06A8.6, C54G4.3, K07A1.4, T27A3.5, ZK1248.5
Mixed, incl. Tetraspanin, EC2 domain superfamily, and MSP (Major sperm protein) domain: C15H7.3, C32D5.4, C47E12.11, C54D10.4, D1081.5, F42A9.7
Mixed, incl. SURF4 family, and Mitotic spindle pole: C16C8.18, irld-3, F40G12.10, F44G3.7, mpz-4, T02E1.7, ZK484.7
Mixed, incl. Response to hexose, and Double-strand break repair via break-induced replication: BE10.1, C17H12.5, C38C10.3, pck-3, K09C6.7
Mixed, incl. Histone 2A, and Histone H3/CENP-A: C34B2.3, his-70, F33D11.7, comp-1, htas-1
Mixed, incl. BTB And C-terminal Kelch, and HSF1-dependent transactivation: C18E9.8, F07F6.1, sst-20, kel-10, Y37E11B.10
RNA Polymerase III Transcription Initiation From Type 2 Promoter, and RNA polymerase I complex: B0261.1, rpoa-12, C36E8.1, rpc-1, let-611, rpc-2, rpoa-2, rpb-12, rpb-8, tlf-1, brf-1, rpac-19, rpb-5, rpac-40, M106.7, tftc-5, T20D3.14, W06E11.1, W09C3.4, rpb-10, tftc-1, Y47G6A.9, rpoa-1, rpc-11, rpc-25, tftc-3
Fes/Fps/Fer, SH2 domain, and Cyclosporin A binding: C47A4.3, D1081.12, kin-26, kin-5, ZC250.5
RNA polymerase III complex, and RNA polymerase I complex: rpoa-12, C36E8.1, rpc-1, let-611, rpc-2, rpoa-2, rpb-12, rpb-8, rpac-19, rpb-5, rpac-40, M106.7, T20D3.14, W06E11.1, W09C3.4, rpb-10, Y47G6A.9, rpoa-1, rpc-11, rpc-25
RNA polymerase I complex: rpoa-12, C36E8.1, rpoa-2, rpb-12, rpb-8, rpac-19, rpb-5, rpac-40, T20D3.14, rpb-10, rpoa-1
Mixed, incl. Protein-tyrosine phosphatase, active site, and Glycogen synthase kinase 3, catalytic domain: AH6.3, F21F3.2, F38E1.3, F47B3.1, F47B3.4, F55F8.7, K07F5.6, T22B3.3, W03F11.4, W09C3.2, Y113G7C.1
Mixed, incl. DUF236 repeat, and Domain of unknown function WSN: AH6.3, F47B3.4, K07F5.6, T22B3.3, W03F11.4, Y113G7C.1
RNA polymerase I complex: rpoa-12, rpb-12, rpb-8, rpac-19, rpb-10
Mixed, incl. BAR, and Papain-like cysteine peptidase superfamily: B0207.7, F13A7.7, F14F7.4, F38A5.6, Y69E1A.8
ABC-2 type transporter, and Protein phosphatase 2A homologues, catalytic domain.: C50F7.3, F38H4.4, R03D7.8, Y40H4A.2, wht-8, ZC477.2
Mixed, incl. Domain of unknown function WSN, and RHO GTPases activate PAKs: F01G10.5, F36D3.5, nep-13, F59A6.4, M70.1, M70.3, R08C7.5, T05A7.6, T06C10.3, Y43F8A.2, ZK1010.5, ZK1225.4
Mixed, incl. Domain of unknown function WSN, and Anchoring of the basal body to the plasma membrane: F59A6.4, M70.1, M70.3, T05A7.6, Y43F8A.2, ZK1010.5, ZK1225.4
Mixed, incl. Sulfurtransferase TST/MPST-like, and TB2/DP1, HVA22 family: F38H4.6, T03F6.6, T28B8.6, mpst-5, mpst-6
Mixed, incl. Golgi-associated plant pathogenesis-related protein 1, SCP domain, and Serine transport: D2062.1, R08A2.2, T05B4.14, Y41C4A.18, sfxn-1.3, ZK892.3
Mixed, incl. Pseudopodium, and Acetylation: msp-36, msp-55, msp-40, msp-49, msp-74, msp-77, msp-19, msd-1, msp-45, msp-63, msp-81, msp-10, msp-56, msp-31, msp-32, msp-33, msp-57, msp-53, msp-79, msp-78, Y59E9AR.7, ZK1248.4, msp-64, msp-76, msp-65, msp-59, msp-113, msp-51, msp-152
Mixed, incl. Pseudopodium, and Acetylation: msp-36, msp-55, msp-40, msp-49, msp-77, msp-19, msd-1, msp-45, msp-63, msp-81, msp-10, msp-56, msp-31, msp-33, msp-57, msp-53, msp-79, msp-78, Y59E9AR.7, msp-64, msp-76, msp-65, msp-113, msp-51
Mixed, incl. Pseudopodium, and Acetylation: msp-36, msp-55, msp-40, msp-77, msp-19, msd-1, msp-81, msp-10, msp-31, msp-33, msp-57, msp-53, msp-79, Y59E9AR.7, msp-64, msp-65, msp-113
Mixed, incl. Pseudopodium, and Acetylation: msp-36, msp-40, msp-77, msp-19, msd-1, msp-31, msp-33, msp-57, msp-53, msp-64, msp-65
